A KEGG organism pathway
Organism: Spongiibacter taiwanensis (Prokaryotes > Bacteria > other Gammaproteobacteria > Spongiibacter)
The steps and any description are KEGG's general ones. This genome's genes are matched to them by orthology.

Reactions:
Acetyl-CoA <=> Acetoacetyl-CoA. 2 Acetyl-CoA <=> CoA + Acetoacetyl-CoA (R00238, EC 2.3.1.9). Catalysed by acetyl-CoA C-acetyltransferase: NCG89_03365, NCG89_04425, NCG89_04500, NCG89_06180, NCG89_13750, NCG89_13915, NCG89_14340.
Succinate semialdehyde => Succinate. Succinate semialdehyde + NAD+ + H2O <=> Succinate + NADH + H+ (R00713, EC 1.2.1.16). Catalysed by succinate-semialdehyde dehydrogenase / glutarate-semialdehyde dehydrogenase: NCG89_06945, NCG89_12720.
Succinate semialdehyde => Succinate. Succinate semialdehyde + NADP+ + H2O <=> Succinate + NADPH + H+ (R00714, EC 1.2.1.16, 1.2.1.79). Catalysed by succinate-semialdehyde dehydrogenase / glutarate-semialdehyde dehydrogenase: NCG89_06945, NCG89_12720.
Succinate <=> Fumarate. Quinone + Succinate <=> Hydroquinone + Fumarate (R02164, EC 1.3.5.1). Catalysed by succinate dehydrogenase flavoprotein subunit: sdhA (NCG89_00420); succinate dehydrogenase iron-sulfur subunit: NCG89_00425; succinate dehydrogenase cytochrome b subunit: sdhC (NCG89_00410); succinate dehydrogenase membrane anchor subunit: sdhD (NCG89_00415).
Pyruvate => (S)-2-Acetolactate. (S)-2-Acetolactate + CO2 <=> 2 Pyruvate (R00226, EC 2.2.1.6). Catalysed by acetolactate synthase I/II/III large subunit: NCG89_05190; acetolactate synthase I/III small subunit: ilvN (NCG89_05185).
Pyruvate => Acetyl-CoA. 2 Reduced ferredoxin + Acetyl-CoA + CO2 + 2 H+ <=> 2 Oxidized ferredoxin + Pyruvate + CoA (R01196, EC 1.2.7.11). Catalysed by 2-oxoglutarate/2-oxoacid ferredoxin oxidoreductase subunit alpha: NCG89_14465; 2-oxoglutarate/2-oxoacid ferredoxin oxidoreductase subunit beta: NCG89_14470.
Butanal => Butanoyl-CoA. Butanal + CoA + NAD+ <=> Butanoyl-CoA + NADH + H+ (R01172, EC 1.2.1.10, 1.2.1.87). Catalysed by acetaldehyde/propanal dehydrogenase: NCG89_14275.
Crotonoyl-CoA => Butanoyl-CoA. Butanoyl-CoA + NAD+ <=> Crotonoyl-CoA + NADH + H+ (R01171, EC 1.3.1.44). Catalysed by enoyl-[acyl-carrier protein] reductase / trans-2-enoyl-CoA reductase (NAD+): NCG89_03575.
Crotonoyl-CoA <=> (S)-3-Hydroxybutanoyl-CoA. (S)-3-Hydroxybutanoyl-CoA <=> Crotonoyl-CoA + H2O (R03026, EC 4.2.1.17). Catalysed by enoyl-CoA hydratase: NCG89_13760; 3-hydroxyacyl-CoA dehydrogenase / enoyl-CoA hydratase / 3-hydroxybutyryl-CoA epimerase: NCG89_13920; 3-hydroxyacyl-CoA dehydrogenase / enoyl-CoA hydratase / 3-hydroxybutyryl-CoA epimerase / enoyl-CoA isomerase: fadB (NCG89_01060), NCG89_13680.
(S)-3-Hydroxybutanoyl-CoA <=> Acetoacetyl-CoA. (S)-3-Hydroxybutanoyl-CoA + NAD+ <=> Acetoacetyl-CoA + NADH + H+ (R01975, EC 1.1.1.35). Catalysed by 3-hydroxyacyl-CoA dehydrogenase / enoyl-CoA hydratase / 3-hydroxybutyryl-CoA epimerase: NCG89_13920; 3-hydroxyacyl-CoA dehydrogenase / enoyl-CoA hydratase / 3-hydroxybutyryl-CoA epimerase / enoyl-CoA isomerase: fadB, NCG89_13680.
(S)-3-Hydroxybutanoyl-CoA <=> Acetoacetyl-CoA. (S)-3-Hydroxybutanoyl-CoA + NADP+ <=> Acetoacetyl-CoA + NADPH + H+ (R01976, EC 1.1.1.157). Catalysed by 3-hydroxybutyryl-CoA dehydrogenase: NCG89_13765.
(S)-3-Hydroxybutanoyl-CoA <=> (R)-3-Hydroxybutanoyl-CoA (R03276, EC 5.1.2.3). Catalysed by 3-hydroxyacyl-CoA dehydrogenase / enoyl-CoA hydratase / 3-hydroxybutyryl-CoA epimerase: NCG89_13920; 3-hydroxyacyl-CoA dehydrogenase / enoyl-CoA hydratase / 3-hydroxybutyryl-CoA epimerase / enoyl-CoA isomerase: fadB, NCG89_13680.

Compounds on the reference map, across all species:
Pyruvate; Acetyl-CoA; L-Glutamate; 2-Oxoglutarate; Succinate; Succinyl-CoA; Fumarate; Methanol; Butanoyl-CoA; Acetoacetate; Acetone; Succinate semialdehyde; Butanoic acid; Acetoacetyl-CoA; 4-Aminobutanoate; (S)-3-Hydroxy-3-methylglutaryl-CoA; (R)-Malate; Diacetyl; (R)-Acetoin; Crotonoyl-CoA; 4-Hydroxybutanoic acid; (R)-3-Hydroxybutanoate; (S)-3-Hydroxybutanoyl-CoA; Maleic acid; Butanal; (S)-Acetoin; Propan-2-ol; Vinylacetyl-CoA; Glutaconyl-1-CoA; Butanoylphosphate; 2-Hydroxyglutarate; (R,R)-Butane-2,3-diol; (S,S)-Butane-2,3-diol; 2-Hydroxyglutaryl-CoA; (R)-3-Hydroxybutanoyl-CoA; (R)-3-((R)-3-Hydroxybutanoyloxy)butanoate; (S)-2-Acetolactate; 1-Butanol; Poly-beta-hydroxybutyrate; 3-Butynoate; 3-Butyn-1-al; 3-Butyn-1-ol; 4-Hydroxybutyryl-CoA; Methyl acetate; meso-2,3-Butanediol; Propane; Butane

The pathway described above: Butanoate metabolism - Spongiibacter taiwanensis
KEGG pathway staw00650
Class: Metabolism > Carbohydrate metabolism

Related pathways:
Glycolysis / Gluconeogenesis; Citrate cycle (TCA cycle); Alanine, aspartate and glutamate metabolism; Arginine and proline metabolism; Pyruvate metabolism; Vitamin B6 metabolism
